Organism: Jimgerdemannia flammicorona. Proteins placed by automatic annotation (unreviewed entries).

Sub-pathway: L-glutamate 5-semialdehyde from L-glutamate
Step 2 of 2: glutamate-5-semialdehyde dehydrogenase (EC 1.2.1.41). Genes: BC936DRAFT_145824 (A0A433D906), BC938DRAFT_478110 (A0A433QNC9)
  L-glutamate 5-semialdehyde + phosphate + NADP(+) = L-glutamyl 5-phosphate + NADPH + H(+) [RHEA:19541]

Sub-pathway: L-glutamate 5-semialdehyde from L-ornithine
Step 1 of 1: ornithine aminotransferase (EC 2.6.1.13). Genes: BC936DRAFT_142521 (A0A433A0C0), BC936DRAFT_141754 (A0A433DFU4)
  a 2-oxocarboxylate + L-ornithine = L-glutamate 5-semialdehyde + an L-alpha-amino acid [RHEA:13877]

Sub-pathway: L-proline from L-glutamate 5-semialdehyde
Step 1 of 1: pyrroline-5-carboxylate reductase (EC 1.5.1.2). Genes: BC936DRAFT_139557 (A0A433B9T5), BC936DRAFT_147294 (A0A433D5P2), BC938DRAFT_484223 (A0A433QA85), BC938DRAFT_479332 (A0A433QL27)
  L-proline + NADP(+) = (S)-1-pyrroline-5-carboxylate + NADPH + 2 H(+) [RHEA:14109]

Not placed at a step:
Other members. Genes: BC938DRAFT_480183 (A0A433QJ79)

Pathway: L-proline biosynthesis (amino-acid biosynthesis) in Jimgerdemannia flammicorona.
